Organism: Seleniivibrio woodruffii. Proteins placed by automatic annotation (unreviewed entries).

Sub-pathway: FMN from riboflavin (ATP route)
Step 1 of 1: riboflavin kinase (EC 2.7.1.26); FAD synthase (EC 2.7.7.2). Genes: C8D98_2377 (A0A4R1K6P4)
  riboflavin + ATP = FMN + ADP + H(+) [RHEA:14357]
  FMN + ATP + H(+) = FAD + diphosphate [RHEA:17237]

Pathway: FMN biosynthesis (cofactor biosynthesis) in Seleniivibrio woodruffii.
